# RNA polymerase - Salinarchaeum sp. Harcht-Bsk1
KEGG pathway sali03020
Organism: Salinarchaeum sp. Harcht-Bsk1 (Prokaryotes > Archaea > Methanobacteriota > Salinarchaeum)
Projected from a reference pathway through KEGG orthologs, so not all of it need apply to this organism.
Class: Genetic Information Processing > Transcription

## Genes
L593_13535: DNA-directed RNA polymerase subunit B' [K03044; EC 2.7.7.6]
L593_13530: DNA-directed RNA polymerase subunit B'' [K03045; EC 2.7.7.6]
L593_13540: DNA-directed RNA polymerase subunit A' [K03041; EC 2.7.7.6]
L593_13545: DNA-directed RNA polymerase subunit A'' [K03042; EC 2.7.7.6]
L593_05235: DNA-directed RNA polymerase subunit D [K03047; EC 2.7.7.6]
L593_14875: DNA-directed RNA polymerase subunit L [K03056; EC 2.7.7.6]
L593_13895: DNA-directed RNA polymerase subunit E' [K03049; EC 2.7.7.6]
L593_01405: DNA-directed RNA polymerase subunit F [K03051; EC 2.7.7.6]
rpoH (L593_13525): DNA-directed RNA polymerase subunit H [K03053; EC 2.7.7.6]
L593_05210: DNA-directed RNA polymerase subunit K [K03055; EC 2.7.7.6]
L593_05215: DNA-directed RNA polymerase subunit N [K03058; EC 2.7.7.6]
rpoP (L593_02930): DNA-directed RNA polymerase subunit P [K03059; EC 2.7.7.6]
